Pyrimidine degradation in Pannonibacter phragmitetus 31801

Genome GCF_001484065.1 (Alphaproteobacteria); 5 of 7 orthologous groups present.

- SsuD, Pyrimidine monooxygenase RutA (COG2141; EC 1.14.99.46): APZ00_RS02090 (WP_058897933.1, 349 aa), APZ00_RS02115 (WP_058897937.1, 332 aa), APZ00_RS02120 (WP_058897938.1, 446 aa), APZ00_RS02155 (WP_058897942.1, 347 aa), APZ00_RS16150 (WP_058899522.1, 391 aa), APZ00_RS17265 (WP_058900790.1, 385 aa), APZ00_RS22365 (WP_058900259.1, 338 aa), APZ00_RS24600 (WP_058900981.1, 423 aa)
  (1) uracil + FMNH2 + NADH + O2 = (Z)-3-ureidoacrylate + FMN + NAD(+) + H2O + H(+). (2) thymine + FMNH2 + NADH + O2 = (Z)-2-methylureidoacrylate + FMN + NAD(+) + H2O + H(+)
- PncA, Ureidoacrylate amidohydrolase (COG1335; EC 3.5.1.110): APZ00_RS11330 (WP_082675957.1, 205 aa), APZ00_RS19280 (WP_099052118.1, 187 aa), APZ00_RS25435 (WP_058901082.1, 212 aa)
  (1) (Z)-3-ureidoacrylate + H2O + H(+) = (Z)-3-aminoacrylate + NH4(+) + CO2. (2) (Z)-2-methylureidoacrylate + H2O + H(+) = (Z)-2-methylaminoacrylate + NH4(+) + CO2
- RidA, Enamine deaminase RidA (COG0251; EC 3.5.99.10): APZ00_RS07225 (WP_058898506.1, 170 aa), APZ00_RS08960 (WP_058898718.1, 129 aa), APZ00_RS11945 (WP_050473077.1, 137 aa), APZ00_RS13005 (WP_050474626.1, 129 aa), APZ00_RS14170 (WP_050474299.1, 124 aa), APZ00_RS18270 (WP_058899773.1, 114 aa), APZ00_RS20060 (WP_050471677.1, 132 aa), APZ00_RS20960 (WP_050471815.1, 154 aa), APZ00_RS22265 (WP_019962585.1, 144 aa), APZ00_RS24345 (WP_058900941.1, 491 aa)
  (1) 2-iminobutanoate + H2O = 2-oxobutanoate + NH4(+). (2) 2-iminopropanoate + H2O = pyruvate + NH4(+)
- NfnB, Malonic semialdehyde reductase (COG0778; EC 1.1.1.298): APZ00_RS13400 (WP_050474977.1, 217 aa), APZ00_RS19275 (WP_058899886.1, 210 aa), APZ00_RS21865 (WP_058900204.1, 197 aa)
  3-hydroxypropanoate + NADP(+) = 3-oxopropanoate + NADPH + H(+)
- RutF, NADH-flavin reductase (COG1853; EC 1.5.1.42): APZ00_RS17255 (WP_058899675.1, 176 aa), APZ00_RS17845 (WP_058899729.1, 168 aa), APZ00_RS21860 (WP_050471336.1, 200 aa)
  FMNH2 + NAD(+) = FMN + NADH + 2 H(+)
Not found in this genome: YdfG (COG4221), UraA (COG2233)
